Adenosylcobalamin biosynthesis in Parapusillimonas granuli

Class: Cofactor biosynthesis. Proteins placed by automatic annotation (unreviewed entries).

Sub-pathway: precorrin-2 from uroporphyrinogen III
Step 1 of 1: uroporphyrinogen-III C-methyltransferase (EC 2.1.1.107); precorrin-2 dehydrogenase (EC 1.3.1.76); sirohydrochlorin ferrochelatase (EC 4.99.1.4). Genes: cobA (H0A72_08540, A0A853FTT4)
  uroporphyrinogen III + 2 S-adenosyl-L-methionine = precorrin-2 + 2 S-adenosyl-L-homocysteine + H(+) [RHEA:32459]
  precorrin-2 + NAD(+) = sirohydrochlorin + NADH + 2 H(+) [RHEA:15613]
  siroheme + 2 H(+) = sirohydrochlorin + Fe(2+) [RHEA:24360]
